Organism: Modestobacter italicus. Proteins placed by automatic annotation (unreviewed entries).

Sub-pathway: XMP from IMP
Step 1 of 1: IMP dehydrogenase (EC 1.1.1.205). Genes: guaB (MODMU_4853, I4F3M1)
  IMP + NAD(+) + H2O = XMP + NADH + H(+) [RHEA:11708]

Pathway: XMP biosynthesis via de novo pathway (purine metabolism) in Modestobacter italicus.
